Organism: Mycoplasma phocoenae. Proteins placed by automatic annotation (unreviewed entries).

Sub-pathway: D-glyceraldehyde 3-phosphate from glycerone phosphate
Step 1 of 1: triose-phosphate isomerase (EC 5.3.1.1). Genes: HGG69_01815 (A0A858U4P4)
  D-glyceraldehyde 3-phosphate = dihydroxyacetone phosphate [RHEA:18585]

Sub-pathway: pyruvate from D-glyceraldehyde 3-phosphate
Step 2 of 5: phosphoglycerate kinase (EC 2.7.2.3). Genes: pgk (HGG69_00260, A0A858U5Q7)
  (2R)-3-phosphoglycerate + ATP = (2R)-3-phospho-glyceroyl phosphate + ADP [RHEA:14801]
Step 3 of 5: phosphoglycerate mutase (2,3-diphosphoglycerate-dependent) (EC 5.4.2.11); phosphoglycerate mutase (2,3-diphosphoglycerate-independent) (EC 5.4.2.12). Genes: gpmI (HGG69_00680, A0A858U6F5)
  (2R)-2-phosphoglycerate = (2R)-3-phosphoglycerate [RHEA:15901]
Step 4 of 5: phosphopyruvate hydratase (EC 4.2.1.11). Genes: eno (HGG69_00500, A0A858U136)
  (2R)-2-phosphoglycerate = phosphoenolpyruvate + H2O [RHEA:10164]
Step 5 of 5: pyruvate kinase (EC 2.7.1.40). Genes: pyk (HGG69_01360, A0A858U885)
  pyruvate + ATP = phosphoenolpyruvate + ADP + H(+) [RHEA:18157]

Pathway: glycolysis (carbohydrate degradation) in Mycoplasma phocoenae.
